# Biotin metabolism - Streptomyces chromofuscus
KEGG pathway schf00780
Organism: Streptomyces chromofuscus (Prokaryotes > Bacteria > Actinomycetota > Streptomyces)
Derived from the reference map by orthology, which does not show that the pathway is active here.
Only part of this genome's gene assignments is listed here.
Class: Metabolism > Metabolism of cofactors and vitamins

[Biotin biosynthesis, pimeloyl-ACP/CoA => biotin (module M00123, complete in this genome)]
Step 1: Pimeloyl-[acyl-carrier protein] => 8-Amino-7-oxononanoate. Pimeloyl-[acyl-carrier protein] + L-Alanine <=> 8-Amino-7-oxononanoate + Acyl-carrier protein + CO2 (R10124, EC 2.3.1.47). Catalysed by 8-amino-7-oxononanoate synthase: IPT68_05385.
Step 2: New starting compound: Pimeloyl-CoA => 8-Amino-7-oxononanoate. Pimeloyl-CoA + L-Alanine <=> 8-Amino-7-oxononanoate + CoA + CO2 (R03210, EC 2.3.1.47). Catalysed by 8-amino-7-oxononanoate synthase: IPT68_05385.
Step 3: 8-Amino-7-oxononanoate => 7,8-Diaminononanoate. S-Adenosyl-L-methionine + 8-Amino-7-oxononanoate <=> S-Adenosyl-4-methylthio-2-oxobutanoate + 7,8-Diaminononanoate (R03231, EC 2.6.1.62). Catalysed by adenosylmethionine---8-amino-7-oxononanoate aminotransferase: IPT68_05395.
Step 4: 7,8-Diaminononanoate => Dethiobiotin. ATP + 7,8-Diaminononanoate + CO2 <=> ADP + Orthophosphate + Dethiobiotin (R03182, EC 6.3.3.3). Catalysed by dethiobiotin synthetase: bioD (IPT68_05400).
Step 5: Dethiobiotin => Biotin. Dethiobiotin + Sulfur donor + 2 S-Adenosyl-L-methionine + 2 e- + 2 H+ <=> Biotin + 2 L-Methionine + 2 5'-Deoxyadenosine (R01078, EC 2.8.1.6). Catalysed by biotin synthase: bioB (IPT68_05390).

[Further reactions]
* Malonyl-[acp] methyl ester => 3-Ketoglutaryl-[acp] methyl ester. Malonyl-[acp] methyl ester + Malonyl-[acyl-carrier protein] <=> 3-Ketoglutaryl-[acp] methyl ester + CO2 + Acyl-carrier protein (R10115, EC 2.3.1.179). Catalysed by 3-oxoacyl-[acyl-carrier-protein] synthase II: fabF (IPT68_11450).
* 3-Ketoglutaryl-[acp] methyl ester => 3-Hydroxyglutaryl-[acp] methyl ester. 3-Ketoglutaryl-[acp] methyl ester + NADPH + H+ <=> 3-Hydroxyglutaryl-[acp] methyl ester + NADP+ (R10116, EC 1.1.1.100). Catalysed by 3-oxoacyl-[acyl-carrier protein] reductase: IPT68_05560, fabG (IPT68_05785), fabG (IPT68_08280), IPT68_08430, IPT68_29805.
* Glutaryl-[acp] methyl ester => 3-Ketopimeloyl-[acp] methyl ester. Glutaryl-[acp] methyl ester + Malonyl-[acyl-carrier protein] <=> 3-Ketopimeloyl-[acp] methyl ester + CO2 + Acyl-carrier protein (R10119, EC 2.3.1.179). Catalysed by 3-oxoacyl-[acyl-carrier-protein] synthase II: fabF.
* 3-Ketopimeloyl-[acp] methyl ester => 3-Hydroxypimeloyl-[acp] methyl ester. 3-Ketopimeloyl-[acp] methyl ester + NADPH + H+ <=> 3-Hydroxypimeloyl-[acp] methyl ester + NADP+ (R10120, EC 1.1.1.100). Catalysed by 3-oxoacyl-[acyl-carrier protein] reductase: IPT68_05560, fabG, IPT68_08430, IPT68_29805.
* 8-Amino-7-(carboxyamino)nonanoate => Dethiobiotin. 8-Amino-7-(carboxyamino)nonanoate + ATP <=> Dethiobiotin + ADP + Orthophosphate (R12934, EC 6.3.3.3). Catalysed by dethiobiotin synthetase: bioD.
* Biotin => Biotinyl-5'-AMP. ATP + Biotin <=> Diphosphate + Biotinyl-5'-AMP (R01074, EC 6.3.4.15). Catalysed by BirA family transcriptional regulator, biotin operon repressor / biotin---[acetyl-CoA-carboxylase] ligase: IPT68_22745.
* Biotinyl-5'-AMP => Holo-[carboxylase]. Biotinyl-5'-AMP + Apo-[carboxylase] <=> AMP + Holo-[carboxylase] (R05145, EC 6.3.4.15). Catalysed by BirA family transcriptional regulator, biotin operon repressor / biotin---[acetyl-CoA-carboxylase] ligase: IPT68_22745.

[Modules complete in this genome]
* Biotin biosynthesis, pimeloyl-ACP/CoA => biotin (M00123)
